Growth hormone receptor signaling

Organism: Bos taurus
Source: Reactome R-BTA-982772; GO: growth hormone receptor signaling pathway via JAK-STAT (GO:0060397)

Inferred computationally, by protein orthology, from the curated human pathway; names of forms and residue numbers follow that pathway's proteins.

PMID: 8548048, 15601831, 17488973, 20664532

Part of: Cytokine Signaling in Immune system

Steps (the source gives no order):

Step 1. JAK2 phosphorylation
Inputs: PRLR ligands:PRLR:JAK2 dimer [plasma membrane] + 4 ATP [cytosol]
Outputs: 4 ADP [cytosol] + PRLR ligands:Activated PRLR:p-Y1007-JAK2 dimer [plasma membrane]
Activated by: PRLR ligands:Activated PRLR:JAK2 dimer:SH2B1 beta [plasma membrane]
Where:
  PRLR ligands:PRLR:JAK2 dimer = complex of PRLR:JAK2 dimer, Prolactin receptor ligands
  PRLR:JAK2 dimer = complex of 2 PRLR:JAK2
  PRLR:JAK2 = complex of JAK2, PRLR
  Prolactin receptor ligands = any of PRL, Placental lactogen, GH1
  Placental lactogen = complex of 2 GH1, Zn2+
  PRLR ligands:Activated PRLR:p-Y1007-JAK2 dimer = complex of Activated PRLR:p(Y1007)-JAK2 dimer, Prolactin receptor ligands
  Activated PRLR:p(Y1007)-JAK2 dimer = complex of 2 Activated PRLR:p(Y1007)-JAK2
  Activated PRLR:p(Y1007)-JAK2 = complex of p-Y1007-JAK2, PRLR
  p-Y1007-JAK2: with O4'-phospho-L-tyrosine at 1007
  PRLR ligands:Activated PRLR:JAK2 dimer:SH2B1 beta = complex of SH2B1-2, PRLR ligands:PRLR:JAK2 dimer
PMID: 11445442, 12456871, 7515493, 20304997, 15143188, 10828073, 7508935, 8007942, 12479803, 9111318, 8343952, 8188682, 20664532, 16174768
Follows, from another pathway: PRLR activation (in Prolactin receptor signaling)

Step 2. PTP1B dephosphorylates GHR
Inputs: 4 H2O [cytosol] + Growth Hormone: Tyrosine phosphorylated Growth Hormone Receptor-p(Y1007)-JAK2 dimer:SHP2 [plasma membrane]
Outputs: 4 Pi [cytosol] + Growth Hormone:p(Y332,487,627)-Growth Hormone Receptor-p(Y1007)-JAK2 dimer:SHP2 [plasma membrane]
Enzyme or catalyst: Growth Hormone: Tyrosine phosphorylated Growth Hormone Receptor-p(Y1007)-JAK2 dimer:SHP2 [plasma membrane], protein tyrosine phosphatase activity (active unit: PTPN1) (EC 3.1.3.48)
Where:
  Growth Hormone: Tyrosine phosphorylated Growth Hormone Receptor-p(Y1007)-JAK2 dimer:SHP2 = complex of Growth Hormone: Tyrosine phosphorylated Growth Hormone Receptor-p(Y1007)-JAK2 dimer, PTPN1
  Growth Hormone: Tyrosine phosphorylated Growth Hormone Receptor-p(Y1007)-JAK2 dimer = complex of GH1, Tyrosine phosphorylated Growth Hormone Receptor:p(Y1007)-JAK2 dimer
  Tyrosine phosphorylated Growth Hormone Receptor:p(Y1007)-JAK2 dimer = complex of 2 Tyrosine phosphorylated Growth Hormone Receptor:p(Y1007)-JAK2
  Tyrosine phosphorylated Growth Hormone Receptor:p(Y1007)-JAK2 = complex of Ghost homologue of p-5Y-GHR(19-638), p-Y1007-JAK2
  Growth Hormone:p(Y332,487,627)-Growth Hormone Receptor-p(Y1007)-JAK2 dimer:SHP2 = complex of Growth Hormone:p(Y332,487,627)-Growth Hormone Receptor-p(Y1007)-JAK2 dimer, PTPN1
  Growth Hormone:p(Y332,487,627)-Growth Hormone Receptor-p(Y1007)-JAK2 dimer = complex of GH1, p(Y332,487,627)-Growth Hormone Receptor:p(Y1007)-JAK2 dimer
  p(Y332,487,627)-Growth Hormone Receptor:p(Y1007)-JAK2 dimer = complex of 2 p(Y332,487,627)-Growth Hormone Receptor:p(Y1007)-JAK2
  p(Y332,487,627)-Growth Hormone Receptor:p(Y1007)-JAK2 = complex of Ghost homologue of p-Y332,Y487,Y627-GHR(19-638), p-Y1007-JAK2
PMID: 12907755

Step 3. Growth hormone forms dimers and oligomers
Inputs: GH1
Outputs: Growth hormone oligomer
Compartment: extracellular region
PMID: 19467614

Step 4. Lyn activates ERK
Inputs: MAPKs + 4 ATP
Outputs: 4 ADP + p-T,Y MAPKs
Compartment: cytosol
Enzyme or catalyst: Growth Hormone:Growth Hormone Receptor-JAK2 dimer:LYN [plasma membrane], non-membrane spanning protein tyrosine kinase activity (active unit: LYN) (EC 2.7.10.2)
Where:
  MAPKs = any of MAPK1, MAPK3
  p-T,Y MAPKs = any of p-T202,Y204-MAPK3, p-T185,Y187-MAPK1
  p-T202,Y204-MAPK3: with O-phospho-L-threonine at 202, O4'-phospho-L-tyrosine at 204
  p-T185,Y187-MAPK1: with O-phospho-L-threonine at 185, O4'-phospho-L-tyrosine at 187
  Growth Hormone:Growth Hormone Receptor-JAK2 dimer:LYN = complex of Growth Hormone: Growth Hormone Receptor-JAK2 dimer, LYN
  Growth Hormone: Growth Hormone Receptor-JAK2 dimer = complex of GH1, Growth Hormone Receptor-JAK2 dimer
  Growth Hormone Receptor-JAK2 dimer = complex of 2 Growth Hormone Receptor:JAK2
  Growth Hormone Receptor:JAK2 = complex of Ghost homologue of GHR(19-638), JAK2
PMID: 12845332, 20664532, 18488018

Genes (9): GH1, JAK2, LYN, MAPK1, MAPK3, PRL, PRLR, PTPN1, SH2B1